Organism: Pelotomaculum schinkii. Proteins placed by automatic annotation (unreviewed entries).

Sub-pathway: IMP from 5-formamido-1-(5-phospho-D-ribosyl)imidazole-4-carboxamide
Step 1 of 1: IMP cyclohydrolase (EC 3.5.4.10); phosphoribosylaminoimidazolecarboxamide formyltransferase (EC 2.1.2.3). Genes: purH (Psch_03406, A0A4Y7R6S2)
  IMP + H2O = 5-formamido-1-(5-phospho-D-ribosyl)imidazole-4-carboxamide [RHEA:18445]
  (6R)-10-formyltetrahydrofolate + 5-amino-1-(5-phospho-beta-D-ribosyl)imidazole-4-carboxamide = 5-formamido-1-(5-phospho-D-ribosyl)imidazole-4-carboxamide + (6S)-5,6,7,8-tetrahydrofolate [RHEA:22192]

Sub-pathway: N(1)-(5-phospho-D-ribosyl)glycinamide from 5-phospho-alpha-D-ribose 1-diphosphate
Step 1 of 2: amidophosphoribosyltransferase (EC 2.4.2.14). Genes: purF (Psch_03403, A0A4Y7R7M7)
  5-phospho-beta-D-ribosylamine + L-glutamate + diphosphate = 5-phospho-alpha-D-ribose 1-diphosphate + L-glutamine + H2O [RHEA:14905]
Step 2 of 2: phosphoribosylamine--glycine ligase (EC 6.3.4.13). Genes: purD (Psch_03407, A0A4Y7R6S4)
  5-phospho-beta-D-ribosylamine + glycine + ATP = N(1)-(5-phospho-beta-D-ribosyl)glycinamide + ADP + phosphate + H(+) [RHEA:17453]

Sub-pathway: N(2)-formyl-N(1)-(5-phospho-D-ribosyl)glycinamide from N(1)-(5-phospho-D-ribosyl)glycinamide (10-formyl THF route)
Step 1 of 1: phosphoribosylglycinamide formyltransferase 1 (EC 2.1.2.2). Genes: purN (Psch_03405, A0A4Y7R7B5)
  N(1)-(5-phospho-beta-D-ribosyl)glycinamide + (6R)-10-formyltetrahydrofolate = N(2)-formyl-N(1)-(5-phospho-beta-D-ribosyl)glycinamide + (6S)-5,6,7,8-tetrahydrofolate + H(+) [RHEA:15053]

Sub-pathway: 5-amino-1-(5-phospho-D-ribosyl)imidazole from N(2)-formyl-N(1)-(5-phospho-D-ribosyl)glycinamide
Step 1 of 2: phosphoribosylformylglycinamidine synthase (EC 6.3.5.3). Genes: purL (Psch_00617, A0A4Y7RE45)
  N(2)-formyl-N(1)-(5-phospho-beta-D-ribosyl)glycinamide + L-glutamine + ATP + H2O = 2-formamido-N(1)-(5-O-phospho-beta-D-ribosyl)acetamidine + L-glutamate + ADP + phosphate + H(+) [RHEA:17129]
Step 1 of 2: phosphoribosylformylglycinamidine synthase (EC 6.3.5.3); glutaminase (EC 3.5.1.2). Genes: purQ (Psch_00618, A0A4Y7RFI2)
  N(2)-formyl-N(1)-(5-phospho-beta-D-ribosyl)glycinamide + L-glutamine + ATP + H2O = 2-formamido-N(1)-(5-O-phospho-beta-D-ribosyl)acetamidine + L-glutamate + ADP + phosphate + H(+) [RHEA:17129]
  L-glutamine + H2O = L-glutamate + NH4(+) [RHEA:15889]
Step 2 of 2: phosphoribosylformylglycinamidine cyclo-ligase (EC 6.3.3.1). Genes: purM (Psch_03404, A0A4Y7R7C2)
  2-formamido-N(1)-(5-O-phospho-beta-D-ribosyl)acetamidine + ATP = 5-amino-1-(5-phospho-beta-D-ribosyl)imidazole + ADP + phosphate + H(+) [RHEA:23032]

Sub-pathway: 5-amino-1-(5-phospho-D-ribosyl)imidazole-4-carboxylate from 5-amino-1-(5-phospho-D-ribosyl)imidazole (N5-CAIR route)
Step 2 of 2: 5-(carboxyamino)imidazole ribonucleotide mutase (EC 5.4.99.18). Genes: purE (Psch_03400, A0A4Y7R6R1)
  5-carboxyamino-1-(5-phospho-D-ribosyl)imidazole + H(+) = 5-amino-1-(5-phospho-D-ribosyl)imidazole-4-carboxylate [RHEA:13193]

Sub-pathway: 5-amino-1-(5-phospho-D-ribosyl)imidazole-4-carboxamide from 5-amino-1-(5-phospho-D-ribosyl)imidazole-4-carboxylate
Step 1 of 2: phosphoribosylaminoimidazolesuccinocarboxamide synthase (EC 6.3.2.6). Genes: purC (Psch_03402, A0A4Y7R7N5)
  5-amino-1-(5-phospho-D-ribosyl)imidazole-4-carboxylate + L-aspartate + ATP = (2S)-2-[5-amino-1-(5-phospho-beta-D-ribosyl)imidazole-4-carboxamido]succinate + ADP + phosphate + 2 H(+) [RHEA:22628]
Step 2 of 2: adenylosuccinate lyase (EC 4.3.2.2). Genes: purB (Psch_03401, A0A4Y7R7E6)
  N(6)-(1,2-dicarboxyethyl)-AMP = fumarate + AMP [RHEA:16853]
  (2S)-2-[5-amino-1-(5-phospho-beta-D-ribosyl)imidazole-4-carboxamido]succinate = 5-amino-1-(5-phospho-beta-D-ribosyl)imidazole-4-carboxamide + fumarate [RHEA:23920]

Pathway: IMP biosynthesis via de novo pathway (purine metabolism) in Pelotomaculum schinkii.
